MapMan bin: Photosynthesis > photophosphorylation > photosystem II > photosynthetic acclimation > non-photochemical quenching (NPQ) > qH-type antenna quenching > NPQ-regulatory protein (SOQ1)
Species: Medicago truncatula
Database: MapMan bin assignment (PLAZA 5.0)
Identifier: 1.1.1.5.3.2.2
Parent bin: Photosynthesis > photophosphorylation > photosystem II > photosynthetic acclimation > non-photochemical quenching (NPQ) > qH-type antenna quenching

Genes assigned to this bin (1):
- Medtr7g112140
